Pathway: Propanoate metabolism - Deefgea piscis
KEGG pathway dee00640
Organism: Deefgea piscis (Prokaryotes > Bacteria > Betaproteobacteria > Deefgea)
Derived from the reference map by orthology, which does not show that the pathway is active here.
Class: Metabolism > Carbohydrate metabolism

Reactions:
  (Z)-But-2-ene-1,2,3-tricarboxylate <=> (2S,3R)-3-Hydroxybutane-1,2,3-tricarboxylate. (2S,3R)-3-Hydroxybutane-1,2,3-tricarboxylate <=> (Z)-But-2-ene-1,2,3-tricarboxylate + H2O (R04425, EC 4.2.1.99). Catalysed by aconitate hydratase 2 / 2-methylisocitrate dehydratase: acnB (HQN60_13505).
  (2S,3R)-3-Hydroxybutane-1,2,3-tricarboxylate <=> Succinate. (2S,3R)-3-Hydroxybutane-1,2,3-tricarboxylate <=> Pyruvate + Succinate (R00409, EC 4.1.3.30). Catalysed by isocitrate/methylisocitrate lyase: aceA (HQN60_03530).
  Propanoyl-CoA <=> Propionyladenylate. Propionyladenylate + CoA <=> AMP + Propanoyl-CoA (R00926, EC 6.2.1.1). Catalysed by acetyl-CoA synthetase: acs (HQN60_02900).
  Propionyladenylate <=> Propanoate. ATP + Propanoate <=> Diphosphate + Propionyladenylate (R01354, EC 6.2.1.1). Catalysed by acetyl-CoA synthetase: acs.
  Propanoyl phosphate <=> Propanoyl-CoA. Propanoyl-CoA + Orthophosphate <=> Propanoyl phosphate + CoA (R00921, EC 2.3.1.8). Catalysed by phosphate acetyltransferase: HQN60_03040; phosphate acetyltransferase: pta (HQN60_06225).
  2-Oxobutanoate <=> Propanoyl-CoA. 2-Oxobutanoate + CoA <=> Propanoyl-CoA + Formate (R06987, EC 2.3.1.54). Catalysed by formate C-acetyltransferase: pflB (HQN60_00725).
  Enzyme N6-(dihydrolipoyl)lysine => Enzyme N6-(lipoyl)lysine. Enzyme N6-(dihydrolipoyl)lysine + NAD+ <=> Enzyme N6-(lipoyl)lysine + NADH + H+ (R07618, EC 1.8.1.4). Catalysed by dihydrolipoyl dehydrogenase: lpdA (HQN60_02710), lpdA (HQN60_13165).
  Propanoate <=> Propanoyl phosphate. ATP + Propanoate <=> ADP + Propanoyl phosphate (R01353, EC 2.7.2.1). Catalysed by acetate kinase: HQN60_03035, HQN60_05835.
  beta-Alanine <=> 3-Oxopropanoate. beta-Alanine + 2-Oxoglutarate <=> 3-Oxopropanoate + L-Glutamate (R00908, EC 2.6.1.19). Catalysed by 4-aminobutyrate aminotransferase: gabT (HQN60_08705).
  Acetyl-CoA => Malonyl-CoA. ATP + Acetyl-CoA + HCO3- <=> ADP + Orthophosphate + Malonyl-CoA (R00742, EC 6.4.1.2). Catalysed by acetyl-CoA carboxylase, biotin carboxylase subunit: accC (HQN60_09620); acetyl-CoA carboxylase carboxyl transferase subunit alpha: HQN60_15380; acetyl-CoA carboxylase carboxyl transferase subunit beta: HQN60_12235; acetyl-CoA carboxylase biotin carboxyl carrier protein: HQN60_09625.
  Succinate <=> Succinyl-CoA. ATP + Succinate + CoA <=> ADP + Orthophosphate + Succinyl-CoA (R00405, EC 6.2.1.5). Catalysed by succinyl-CoA synthetase alpha subunit: sucD (HQN60_13175); succinyl-CoA synthetase beta subunit: sucC (HQN60_13170).
  Methylglyoxal => Hydroxyacetone. Methylglyoxal + NADPH + H+ <=> Hydroxyacetone + NADP+ (R02528, EC 1.1.1.-). Catalysed by NADP-dependent alcohol dehydrogenase: HQN60_01430, HQN60_11240.
